L-tryptophan biosynthesis in Algoriphagus ornithinivorans

Class: Amino-acid biosynthesis. Proteins placed by automatic annotation (unreviewed entries).

Sub-pathway: L-tryptophan from chorismate
Step 2 of 5: anthranilate phosphoribosyltransferase (EC 2.4.2.18). Genes: trpD (SAMN04488519_10864, A0A1I5I3W6)
  N-(5-phospho-beta-D-ribosyl)anthranilate + diphosphate = 5-phospho-alpha-D-ribose 1-diphosphate + anthranilate [RHEA:11768]
Step 3 of 5: phosphoribosylanthranilate isomerase (EC 5.3.1.24). Genes: trpF (SAMN04488519_10862, A0A1I5I4W5)
  N-(5-phospho-beta-D-ribosyl)anthranilate = 1-(2-carboxyphenylamino)-1-deoxy-D-ribulose 5-phosphate [RHEA:21540]
Step 4 of 5: indole-3-glycerol-phosphate synthase (EC 4.1.1.48). Genes: trpC (SAMN04488519_10863, A0A1I5I3M7)
  1-(2-carboxyphenylamino)-1-deoxy-D-ribulose 5-phosphate + H(+) = (1S,2R)-1-C-(indol-3-yl)glycerol 3-phosphate + CO2 + H2O [RHEA:23476]
Step 5 of 5: tryptophan synthase (EC 4.2.1.20). Genes: trpB (SAMN04488519_10861, A0A1I5I3R1), trpA (SAMN04488519_10860, A0A1I5I528)
  (1S,2R)-1-C-(indol-3-yl)glycerol 3-phosphate + L-serine = D-glyceraldehyde 3-phosphate + L-tryptophan + H2O [RHEA:10532]

Not placed at a step:
Other members. Genes: SAMN04488519_106184 (A0A1I5H048)
